Organism: Punica granatum
Source: MapMan bin assignment (PLAZA 5.0)

Subgroup 1 (2):
PGR031G3101, PGR142G1535

MapMan bin: Protein modification > lipidation > N-terminal myristoylation
Identifier: 18.3.1
Parent bin: Protein modification > lipidation
Child terms with annotated genes: Protein modification > lipidation > N-terminal myristoylation > N-myristoyltransferase (2)
